Type VII secretion system in Skermania piniformis DSM 43998

Genome GCF_019285775.1 (Actinomycetota); 3 of 11 orthologous groups present.

- EccB, Type VII secretion system protein EccB (COG6049): KV203_RS04210 (WP_066468616.1, 494 aa)
- EccC, Type VII secretion system protein EccC (COG6062): KV203_RS04235 (WP_066468604.1, 1350 aa)
- EspG, Type VII secretion-associated protein EspG (COG6054): KV203_RS05955 (WP_066469095.1, 241 aa), KV203_RS12740 (WP_066467491.1, 250 aa)
Not found in this genome: EccA (COG1223), EccE (COG6050), EspE (COG6052), EspF (COG6053), EspH (COG6055), EspJ (COG6056), EspK (COG6057), EssA (COG6051)
